FMN biosynthesis in Pseudoxanthomonas wuyuanensis

Class: Cofactor biosynthesis. Proteins placed by automatic annotation (unreviewed entries).

Sub-pathway: FMN from riboflavin (ATP route)
Step 1 of 1: riboflavin kinase (EC 2.7.1.26); FAD synthase (EC 2.7.7.2). Genes: SAMN06296416_106290 (A0A286D9J0)
  riboflavin + ATP = FMN + ADP + H(+) [RHEA:14357]
  FMN + ATP + H(+) = FAD + diphosphate [RHEA:17237]
